Protein lipoylation via endogenous pathway in Actinomyces urogenitalis DSM 15434

Class: Protein modification. Proteins placed by automatic annotation (unreviewed entries).

Sub-pathway: protein N(6)-(lipoyl)lysine from octanoyl-[acyl-carrier-protein]
Step 1 of 2: lipoyl(octanoyl) transferase (EC 2.3.1.181). Genes: lipB (HMPREF0058_0544, C0W3V0)
  octanoyl-[ACP] + L-lysyl-[protein] = N(6)-octanoyl-L-lysyl-[protein] + holo-[ACP] + H(+) [RHEA:17665]
Step 2 of 2: lipoyl synthase (EC 2.8.1.8). Genes: lipA (HMPREF0058_0545, C0W3V1)
  [[Fe-S] cluster scaffold protein carrying a second [4Fe-4S](2+) cluster] + N(6)-octanoyl-L-lysyl-[protein] + 2 oxidized [2Fe-2S]-[ferredoxin] + 2 S-adenosyl-L-methionine + 4 H(+) = [[Fe-S] cluster scaffold protein] + N(6)-[(R)-dihydrolipoyl]-L-lysyl-[protein] + 4 Fe(3+) + 2 hydrogen sulfide + 2 5'-deoxyadenosine + 2 L-methionine + 2 reduced [2Fe-2S]-[ferredoxin] [RHEA:16585]
